Organism: Carica papaya
Source: MapMan bin assignment (PLAZA 5.0)

Gamma-lyase (1):
Cpa.g.sc948.1

MapMan bin: Amino acid metabolism > degradation > methionine
Identifier: 4.2.9
Parent bin: Amino acid metabolism > degradation
Child terms with annotated genes: Amino acid metabolism > degradation > methionine > methionine gamma-lyase (1)
